EMBL GEMs Corynebacterium camporealensis DSM 44610: Purine and Pyrimidine Biosynthesis
Organism: Corynebacterium camporealensis DSM 44610
19 reactions and 18 genes.
The model file names no subsystems; reactions are grouped by the subsystem or pathway that their identifiers have in BiGG, VMH, KEGG or MetaCyc, so a group may be only a fragment of its pathway.

1. Adenylosuccinate synthase, EC 6.3.4.4
   L-Aspartate + GTP + IMP => N6-(1,2-Dicarboxyethyl)-AMP + GDP + 2 H+ + Phosphate  (cytosol)
   Genes: WP_035104345.1

2. Adenylsuccinate lyase, EC 4.3.2.2
   N6-(1,2-Dicarboxyethyl)-AMP <=> AMP + Fumarate  (cytosol)
   Genes: WP_035104479.1

3. Adenylosuccinate lyase, EC 4.3.2.2
   (S)-2-[5-Amino-1-(5-phospho-D-ribosyl)imidazole-4-carboxamido]succinate <=> 5-Amino-1-(5-Phospho-D-ribosyl)imidazole-4-carboxamide + Fumarate  (cytosol)
   Genes: WP_035104479.1

4. Phosphoribosylaminoimidazolecarboxamide formyltransferase, EC 2.1.2.3
   10-Formyltetrahydrofolate + 5-Amino-1-(5-Phospho-D-ribosyl)imidazole-4-carboxamide <=> 5-Formamido-1-(5-phospho-D-ribosyl)imidazole-4-carboxamide + 5,6,7,8-Tetrahydrofolate  (cytosol)
   Genes: WP_035107123.1

5. IMP cyclohydrolase, EC 3.5.4.10
   H2O + IMP <=> 5-Formamido-1-(5-phospho-D-ribosyl)imidazole-4-carboxamide  (cytosol)
   Genes: WP_035107123.1

6. Phosphoribosylglycinamide formyltransferase, EC 2.1.2.2
   10-Formyltetrahydrofolate + N1-(5-Phospho-D-ribosyl)glycinamide <=> N2-Formyl-N1-(5-phospho-D-ribosyl)glycinamide + H+ + 5,6,7,8-Tetrahydrofolate  (cytosol)
   Genes: WP_035107121.1

7. Phosphoribosylformylglycinamidine synthase, EC 6.3.5.3
   ATP + N2-Formyl-N1-(5-phospho-D-ribosyl)glycinamide + L-Glutamine + H2O => ADP + 2-(Formamido)-N1-(5-phospho-D-ribosyl)acetamidine + L-Glutamate + H+ + Phosphate  (cytosol)
   Genes: WP_035104501.1 and WP_035104504.1

8. Phosphoribosylaminoimidazole synthase, EC 6.3.3.1
   ATP + 2-(Formamido)-N1-(5-phospho-D-ribosyl)acetamidine => ADP + 5-amino-1-(5-phospho-D-ribosyl)imidazole + 2 H+ + Phosphate  (cytosol)
   Genes: WP_046453530.1

9. Aspartate carbamoyltransferase, EC 2.1.3.2
   L-Aspartate + Carbamoyl phosphate => N-Carbamoyl-L-aspartate + H+ + Phosphate  (cytosol)
   Genes: WP_035104746.1

10. Dihydroorotase, EC 3.5.2.3
   (S)-Dihydroorotate + H2O <=> N-Carbamoyl-L-aspartate + H+  (cytosol)
   Genes: WP_035104744.1

11. Dihydoorotic acid dehydrogenase (quinone8)
   (S)-Dihydroorotate + Ubiquinone-8 => Orotate + Ubiquinol-8  (cytosol)
   Genes: WP_035104652.1

12. Orotate phosphoribosyltransferase, EC 2.4.2.10
   Orotidine 5'-phosphate + Diphosphate <=> Orotate + 5-Phospho-alpha-D-ribose 1-diphosphate  (cytosol)
   Genes: WP_035104336.1

13. Glutamine phosphoribosyldiphosphate amidotransferase, EC 2.4.2.14
   L-Glutamine + H2O + 5-Phospho-alpha-D-ribose 1-diphosphate => L-Glutamate + Diphosphate + 5-Phospho-beta-D-ribosylamine  (cytosol)
   Genes: WP_046453443.1 or WP_046453531.1

14. Phosphoribosylglycinamide synthase, EC 6.3.4.13
   ATP + Glycine + 5-Phospho-beta-D-ribosylamine <=> ADP + N1-(5-Phospho-D-ribosyl)glycinamide + H+ + Phosphate  (cytosol)
   Genes: WP_046453536.1

15. GAR transformylase-T, EC 2.1.2.-
   ATP + Formate + N1-(5-Phospho-D-ribosyl)glycinamide => ADP + N2-Formyl-N1-(5-phospho-D-ribosyl)glycinamide + H+ + Phosphate  (cytosol)
   Genes: WP_081961362.1

16. Dihydroorotic acid (menaquinone-8)
   (S)-Dihydroorotate + Menaquinone 8 => Menaquinol 8 + Orotate  (cytosol)
   Genes: WP_035104652.1

17. GMP synthase, EC 6.3.5.2
   ATP + L-Glutamine + H2O + Xanthosine 5'-phosphate => AMP + L-Glutamate + GMP + 2 H+ + Diphosphate  (cytosol)
   Genes: WP_046453204.1

18. Orotidine-5'-phosphate decarboxylase, EC 4.1.1.23
   H+ + Orotidine 5'-phosphate => CO2 + UMP  (cytosol)
   Genes: WP_035104738.1

19. Phosphoribosylaminoimidazolesuccinocarboxamide synthase, EC 6.3.2.6
   5-amino-1-(5-phospho-D-ribosyl)imidazole-4-carboxylate + L-Aspartate + ATP => (S)-2-[5-Amino-1-(5-phospho-D-ribosyl)imidazole-4-carboxamido]succinate + ADP + H+ + Phosphate  (cytosol)
   Genes: WP_035104482.1